Organism: Avicennia marina
Source: MapMan bin assignment (PLAZA 5.0)

Genes assigned to this bin (2):
- MSTRG.26200
- MSTRG.7099

MapMan bin: Multi-process regulation > Programmed Cell Death (PCD) system > vacuole-mediated cell death > metacaspase-like regulator (MCP2)
Identifier: 27.2.4.3
Parent bin: Multi-process regulation > Programmed Cell Death (PCD) system > vacuole-mediated cell death
